Organism: Mycobacterium simulans. Proteins placed by automatic annotation (unreviewed entries).

Sub-pathway: (S)-ureidoglycolate from allantoate (aminidohydrolase route)
Step 1 of 1: allantoicase (EC 3.5.3.4). Genes: alc (MSIMFB_01194, A0A7Z7IJV6)
  allantoate + H2O = (S)-ureidoglycolate + urea [RHEA:11016]

Pathway: (S)-allantoin degradation (nitrogen metabolism) in Mycobacterium simulans.
